RNA processing > organelle machinery > RNA modification > C-to-U RNA editing > PPR-type RNA editing factor activities > RNA editing factor (MEF8-group)
Lupinus albus, MapMan bin assignment (PLAZA 5.0)

Identifier: 16.11.3.3.4.6
Parent bin: RNA processing > organelle machinery > RNA modification > C-to-U RNA editing > PPR-type RNA editing factor activities

Genes assigned to this bin (1):
- Lalb_Chr07g0186661
